Carbon fixation in photosynthetic organisms - Erythrobacter neustonensis
KEGG pathway pns00710
Organism: Erythrobacter neustonensis (Prokaryotes > Bacteria > Alphaproteobacteria > Erythrobacter)
Genes are placed on KEGG's reference pathway by orthology. The organism may not use every step.
Class: Metabolism > Energy metabolism

[CAM (Crassulacean acid metabolism), dark (module M00168, complete in this genome)]
1) Phosphoenolpyruvate + CO2 => Oxaloacetate. Orthophosphate + Oxaloacetate <=> H2O + Phosphoenolpyruvate + CO2 (R00345, EC 4.1.1.31). Catalysed by phosphoenolpyruvate carboxylase: A9D12_08410.
2) Oxaloacetate => (S)-Malate. (S)-Malate + NAD+ <=> Oxaloacetate + NADH + H+ (R00342, EC 1.1.1.37). Catalysed by malate dehydrogenase: A9D12_13695.

[CAM (Crassulacean acid metabolism), light (module M00169, complete in this genome)]
1) (S)-Malate <=> Pyruvate + CO2. (S)-Malate + NADP+ <=> Pyruvate + CO2 + NADPH + H+ (R00216, EC 1.1.1.40). Catalysed by malate dehydrogenase (oxaloacetate-decarboxylating)(NADP+): A9D12_03900.
2) Pyruvate => Phosphoenolpyruvate. ATP + Pyruvate + Orthophosphate <=> AMP + Phosphoenolpyruvate + Diphosphate (R00206, EC 2.7.9.1). Catalysed by pyruvate, orthophosphate dikinase: A9D12_11990.

[Reductive pentose phosphate cycle (Calvin cycle) (module M00165, partly present)]
1) CO2 + D-Ribulose 1,5-bisphosphate => 3-Phospho-D-glycerate. Reaction R00024. No gene is listed for this step.
2) 3-Phospho-D-glycerate => 3-Phospho-D-glyceroyl phosphate. ATP + 3-Phospho-D-glycerate <=> ADP + 3-Phospho-D-glyceroyl phosphate (R01512, EC 2.7.2.3). Catalysed by phosphoglycerate kinase: pgk (A9D12_11430).
3) 3-Phospho-D-glyceroyl phosphate => D-Glyceraldehyde 3-phosphate. D-Glyceraldehyde 3-phosphate + Orthophosphate + NAD+ <=> 3-Phospho-D-glyceroyl phosphate + NADH + H+ (R01061, EC 1.2.1.12). Catalysed by glyceraldehyde 3-phosphate dehydrogenase (phosphorylating): A9D12_11425.
4) D-Glyceraldehyde 3-phosphate <=> Glycerone phosphate (R01015, EC 5.3.1.1). Catalysed by triosephosphate isomerase (TIM): A9D12_12495.
5) D-Glyceraldehyde 3-phosphate + Glycerone phosphate => D-Fructose 1,6-bisphosphate. D-Fructose 1,6-bisphosphate <=> Glycerone phosphate + D-Glyceraldehyde 3-phosphate (R01068, EC 4.1.2.13). Catalysed by fructose-bisphosphate aldolase, class I: A9D12_11445.
6) D-Fructose 1,6-bisphosphate => D-Fructose 6-phosphate. D-Fructose 1,6-bisphosphate + H2O <=> D-Fructose 6-phosphate + Orthophosphate (R00762, EC 3.1.3.11). Catalysed by fructose-1,6-bisphosphatase II / sedoheptulose-1,7-bisphosphatase: A9D12_03190.
7) D-Fructose 6-phosphate + D-Glyceraldehyde 3-phosphate <=> D-Erythrose 4-phosphate + D-Xylulose 5-phosphate (R01067, EC 2.2.1.1). Catalysed by transketolase: A9D12_11420.
8) D-Erythrose 4-phosphate + Glycerone phosphate => Sedoheptulose 1,7-bisphosphate. Sedoheptulose 1,7-bisphosphate <=> Glycerone phosphate + D-Erythrose 4-phosphate (R01829, EC 4.1.2.13). Catalysed by fructose-bisphosphate aldolase, class I: A9D12_11445.
9) From the product of step 7: D-Erythrose 4-phosphate + D-Fructose 6-phosphate => Sedoheptulose 7-phosphate + D-Glyceraldehyde 3-phosphate. Sedoheptulose 7-phosphate + D-Glyceraldehyde 3-phosphate <=> D-Erythrose 4-phosphate + D-Fructose 6-phosphate (R08575, EC 2.2.1.2). Catalysed by transaldolase: A9D12_00430.
10) From the product of step 8: Sedoheptulose 1,7-bisphosphate => Sedoheptulose 7-phosphate. Sedoheptulose 1,7-bisphosphate + H2O <=> Sedoheptulose 7-phosphate + Orthophosphate (R01845, EC 3.1.3.11, 3.1.3.37). Catalysed by fructose-1,6-bisphosphatase II / sedoheptulose-1,7-bisphosphatase: A9D12_03190.
11) Sedoheptulose 7-phosphate + D-Glyceraldehyde 3-phosphate <=> D-Ribose 5-phosphate + D-Xylulose 5-phosphate (R01641, EC 2.2.1.1). Catalysed by transketolase: A9D12_11420.
12) D-Ribose 5-phosphate <=> D-Ribulose 5-phosphate (R01056, EC 5.3.1.6). Catalysed by ribose 5-phosphate isomerase B: A9D12_11800.
13) From the product of step 11: D-Xylulose 5-phosphate => D-Ribulose 5-phosphate. D-Ribulose 5-phosphate <=> D-Xylulose 5-phosphate (R01529, EC 5.1.3.1). Catalysed by ribulose-phosphate 3-epimerase: A9D12_04935.
14) D-Ribulose 5-phosphate => D-Ribulose 1,5-bisphosphate. Reaction R01523. No gene is listed for this step.

[Further reactions]
Oxaloacetate => Phosphoenolpyruvate. ATP + Oxaloacetate <=> ADP + Phosphoenolpyruvate + CO2 (R00341, EC 4.1.1.49). Catalysed by phosphoenolpyruvate carboxykinase (ATP): A9D12_09305.

[Compounds on the reference map, across all species]
H2O; CO2; Pyruvate; Oxaloacetate; L-Alanine; L-Aspartate; Phosphoenolpyruvate; D-Fructose 6-phosphate; Glycerone phosphate; D-Ribose 5-phosphate; D-Glyceraldehyde 3-phosphate; (S)-Malate; 3-Phospho-D-glycerate; D-Ribulose 5-phosphate; D-Xylulose 5-phosphate; 3-Phospho-D-glyceroyl phosphate; D-Erythrose 4-phosphate; D-Fructose 1,6-bisphosphate; Sedoheptulose 1,7-bisphosphate; D-Ribulose 1,5-bisphosphate; Sedoheptulose 7-phosphate

[Modules complete in this genome]
CAM (Crassulacean acid metabolism), dark (M00168)
CAM (Crassulacean acid metabolism), light (M00169)

[Related pathways]
Glycolysis / Gluconeogenesis; Phenylalanine, tyrosine and tryptophan biosynthesis; Glyoxylate and dicarboxylate metabolism; Other carbon fixation pathways
